EMBL GEMs Desulfospira joergensenii DSM 10085: genome-scale metabolic model of Desulfospira joergensenii DSM 10085
Built automatically with CarveMe from the RefSeq genome (Machado et al. 2018, PMID 30192979).

The model has 1727 reactions, 1238 metabolites and 979 genes. Metabolites by compartment: cytosol 887, periplasm 200, extracellular space 151.
The model file names no subsystems; reactions are grouped by the subsystem or pathway that their identifiers have in BiGG, VMH, KEGG or MetaCyc, so a group may be only a fragment of its pathway.

Subsystems (reactions, genes):
- Glycerophospholipid metabolism: 159, 20
- Exchange and demand reactions: 154, 0
- Cofactor and Prosthetic Group Biosynthesis: 132, 124
- Transport, Inner Membrane: 124, 83
- Cell Envelope Biosynthesis: 113, 36
- Nucleotide Salvage Pathway: 87, 59
- Alternate Carbon Metabolism: 75, 78
- Transport, Outer Membrane Porin: 71, 2
- Transport: 60, 92
- Lipopolysaccharide Biosynthesis / Recycling: 54, 23
- Membrane Lipid Metabolism: 49, 28
- Inorganic Ion Transport and Metabolism: 37, 19
- Arginine and proline metabolism: 33, 37
- Murein Recycling: 31, 20
- Transport, extracellular: 31, 27
- Tyrosine, Tryptophan, and Phenylalanine Metabolism: 24, 39
- Purine and Pyrimidine Biosynthesis: 23, 31
- Reactions with no subsystem: 22, 22
- Methionine Metabolism: 20, 18
- Valine, leucine, and isoleucine metabolism: 19, 20
- Glycolysis / Gluconeogenesis: 19, 26
- Transport, Outer Membrane: 16, 13
- Amino acids and related molecules: 16, 10
- Folate Metabolism: 15, 20
- Histidine metabolism: 14, 17
- Threonine and Lysine Metabolism: 13, 14
- Oxidative Phosphorylation: 13, 13
- Amino Acid Metabolism: 12, 14
- Murein Biosynthesis: 12, 10
- Vitamins and Cofactor Biosynthesis: 12, 12
- Cysteine Metabolism: 12, 14
- Alanine and Aspartate Metabolism: 10, 23
- Energy Metabolism: 10, 18
- Glycine and Serine Metabolism: 10, 15
- Aromatic Compound degradation: 9, 9
- Pyruvate metabolism: 9, 20
- Membrane Metabolism: 9, 3
- Aromatic Compounds Degradation, B Ketoadipate pathway: 8, 5
- Nitrogen metabolism: 8, 7
- 4 hydroxyphenylacetate catabolism: 7, 4
- Citric Acid Cycle: 7, 9
- Lipids: 6, 5
- Pentose phosphate pathway: 6, 8
- Carbohydrates and related molecules: 6, 3
- Central Metabolism: 6, 10
- Glutamate metabolism: 6, 11
- Lysine metabolism: 5, 5
- Anaplerotic Reactions: 5, 8
- Butanoate metabolism: 4, 2
- Nucleotides: 4, 3
- Methylglyoxal Metabolism: 4, 3
- Wood Ljungadhl Pathway: 4, 13
- Valine, leucine and isoleucine degradation: 4, 5
- TCA cycle: 4, 11
- Tyrosine metabolism: 3, 2
- Fatty Acid Degradation: 3, 6
- Riboflavin metabolism: 3, 2
- Propanoate metabolism: 3, 7
- Lysine biosynthesis: 3, 2
- Nucleotide Metabolism: 3, 3
- Pyrimidine catabolism: 3, 2
- Fatty acid activation: 3, 5
- Fructose and mannose metabolism: 3, 4
- Glycine, serine, alanine, and threonine metabolism: 3, 3
- Sulfur metabolism: 3, 2
- Nucleotides and nucleic acids: 2, 0
- Glycerolipid metabolism: 2, 2
- Tryptophan metabolism: 2, 8
- Glycine, serine and threonine metabolism: 2, 5
- Aromatic Compounds Degradation, Toluene Pathway: 2, 0
- Other Amino Acid Metabolism: 2, 3
- cyanophycin metabolism: 2, 2
- Folate biosynthesis: 2, 2
- Polyprenyl Metabolism: 2, 1
- Respiratory chain: 2, 0
- Glyoxylate Metabolism: 2, 1
- Glyoxylate and dicarboxylate metabolism: 2, 3
- Nitrite metabolism: 2, 3
- NAD Metabolism: 2, 2
- Biomass and maintenance functions: 2, 4
- Gluconeogenesis: 2, 0
- Glycogen and sucrose metabolism: 2, 2
- Benzoate degradation: 1, 2
- Aminosugars metabolism: 1, 0
- Alternate Carbon, Butanediol Metabolism: 1, 4
- beta-Alanine metabolism: 1, 0
- Urea cycle/amino group metabolism: 1, 1
- Alternate Carbon and Nitrogen source, Amines and Polyamines Metabolism: 1, 1
- Coenzymes and prosthetic groups: 1, 1
- Other function: 1, 1
- Pyrimidine metabolism: 1, 1
- Purine metabolism: 1, 0
- Fatty Acid Metabolism: 1, 0
- Fatty acid synthesis: 1, 0
- Methane metabolism: 1, 2
- Phosphate and sulfur: 1, 0
- Membrane bioenergetics: 1, 1
- Glycolysis: 1, 0
- Mannan Metabolism: 1, 0
- One carbon pool by folate: 1, 2
- Calvin cycle/Pentose phosphate pathway: 1, 1
- Terpenoid backbone biosynthesis: 1, 1
- Channel-type facilitator: 1, 5
- Starch and sucrose metabolism: 1, 0
- Photosynthesis: 1, 1
- 1 2 Propanediol Catabolism: 1, 2
- Inositol Metabolism: 1, 1
- Nicotinate and nicotinamide metabolism: 1, 1
- Other: 1, 0
- Nitrate Reduction Pathway: 1, 0
- Redox Metabolism: 1, 1
- Secondary transporters: 1, 1
- Cofactor Metabolism: 1, 0
- Alanine, aspartate and glutamate metabolism: 1, 1
- Oxidoreduction of electron transfer metabolites: 1, 1
- SUCC transport: 1, 1
- ATP-driven transport: 1, 10
- Thiamine metabolism: 1, 0
- UREA CYCLE: 1, 0

Biomass reaction Biomass reaction: 0.000215957 10-Formyltetrahydrofolate + 0.497466 L-Alanine + 0.000215957 S-Adenosyl-L-methionine + 0.286451 L-Arginine + 0.233442 L-Asparagine + 0.233442 L-Aspartate + 52.4155 ATP + 0.00504062 Calcium + 0.00504062 Chloride + 0.000557809 Coenzyme A + 9.68419e-05 Co2+ + 0.129292 CTP + 0.000686609 Cu2+ + 0.0886878 L-Cysteine + 0.0253397 DATP + 0.0261638 DCTP + 0.0261638 DGTP + 0.0253397 DTTP + 0.000215957 Flavin adenine dinucleotide oxidized + 0.00650293 Fe2+ + 0.00756142 Fe3+ + 0.254849 L-Glutamine + 0.254849 L-Glutamate + 0.59329 Glycine + 0.208303 GTP + 47.0666 H2O + 0.0917461 L-Histidine + 0.281354 L-Isoleucine + 0.189029 Potassium + 0.436303 L-Leucine + 0.332324 L-Lysine + 0.148832 L-Methionine + 0.00840103 Magnesium + 0.000215957 5,10-Methylenetetrahydrofolate + 0.000669178 Mn2+ + 9.68419e-05 Menaquinol 8 + 0.00177318 Nicotinamide adenine dinucleotide + 0.000432883 Nicotinamide adenine dinucleotide phosphate + 0.179414 L-Phenylalanine + 0.214074 L-Proline + 0.000215957 Pyridoxal 5'-phosphate + 0.000215957 Riboflavin + 0.208977 L-Serine + 0.004201 Sulfate + 0.000215957 5,6,7,8-Tetrahydrofolate + 0.000215957 Thiamine diphosphate + 0.245675 L-Threonine + 0.0550478 L-Tryptophan + 0.133541 L-Tyrosine + 0.0968419 Undecaprenyl-diphospho-N-acetylmuramoyl-(N-acetylglucosamine)-L-ala-D-glu-meso-2,6-diaminopimeloyl-D-ala-D-ala + 0.139553 UTP + 0.409798 L-Valine + 0.000330231 Zinc => 52.2462 ADP + 52.2462 H+ + 52.242 Phosphate + 0.749462 Diphosphate